Nucleotide Metabolism in Amycolatopsis methanolica 239
Subsystem of EMBL GEMs Amycolatopsis methanolica 239, a genome-scale metabolic model of Amycolatopsis methanolica 239. It holds 3 reactions and 3 genes.
The model file names no subsystems; reactions are grouped by the subsystem or pathway that their identifiers have in BiGG, VMH, KEGG or MetaCyc, so a group may be only a fragment of its pathway.

1. Adenylate kinase (Inorganic triphosphate) (ADK2), EC 2.7.4.3
   AMP + Inorganic triphosphate ⇌ ADP + Diphosphate  (cytosol)
   Genes: WP_026153762.1

2. CTP synthase  NH3 (CTPS1), EC 6.3.4.2
   ATP + Ammonium + UTP → ADP + CTP + 2 H+ + Phosphate  (cytosol)
   Genes: WP_017982010.1

3. 5-Methylcytosine aminohydrolase (MCSNAH), EC 3.5.4.1
   H+ + H2O + 5-Methylcytosine ⇌ Ammonium + Thymine  (cytosol)
   Genes: WP_017986307.1